# Chromatin organisation > post-translational histone modification > histone acetylation > NuA4 histone acetyltransferase complex > assembly platform > platform component EAF1

Organism: Salvia bowleyana
Source: MapMan bin assignment (PLAZA 5.0)

Genes assigned to this bin (3):
- SalBow3G0995
- SalBow6G2694
- SalBow6G7039

Identifier: 12.3.1.1.2.1
Parent bin: Chromatin organisation > post-translational histone modification > histone acetylation > NuA4 histone acetyltransferase complex > assembly platform
